Pentose and glucuronate interconversion in Flagellimonas chongwuensis

Class: Carbohydrate metabolism. Proteins placed by automatic annotation (unreviewed entries).

Member: glucuronate isomerase (EC 5.3.1.12). Genes: uxaC (GUA46_14775, A0A850NEP5)
  D-glucuronate = D-fructuronate [RHEA:13049]
  aldehydo-D-galacturonate = keto-D-tagaturonate [RHEA:27702]
Member: mannonate dehydratase (EC 4.2.1.8). Genes: uxuA (GUA46_05705, A0A850N9C0), uxuA (GUA46_14790, A0A850NHH5)
  D-mannonate = 2-dehydro-3-deoxy-D-gluconate + H2O [RHEA:20097]
